Glucagon signaling pathway - Globicephala melas (long-finned pilot whale)
KEGG pathway gmf04922
Organism: Globicephala melas (long-finned pilot whale) (Eukaryotes > Animals > Mammals > Artiodactyla)
Projected from a reference pathway through KEGG orthologs, so not all of it need apply to this organism.
Class: Organismal Systems > Endocrine system

## Interactions and regulation (reference wiring, genes placed by orthology)
Key: -> activation, -| inhibition, => induced expression, =| repressed expression, --- binding, -+- dissociation, ..> indirect effect, -/- lost interaction, ... state change.
AKT3/AKT2/AKT1 -> PDE3B
PDE3B -| 3',5'-Cyclic AMP
3',5'-Cyclic AMP -> PRKACB/PRKACA
PRKACB/PRKACA -> CREB1 group (CREB1, ATF2, ATF4, CREB3L4, CREB3L2, CREB3L1, CREB3L3, CREB3, CREB5); ITPR1/ITPR2; PFKFB1; the complex of PHKB group (PHKB, PHKA2, PHKA1, PHKG2, PHKG1) + CALM2 group (CALM2, CALM3, CALM1, CALML4, 115842197 [CALM], 115849936 [CALM], 115850276 [CALM]) (phosphorylation)
PRKACB/PRKACA -| SIK2; GYS2/GYS1; PKM (phosphorylation)
PRKACB/PRKACA -> PPP4R3B/PPP4R3A/PPP4C; PRKAA2 group (PRKAA2, PRKAA1, PRKAB1, PRKAB2, PRKAG1, PRKAG3, PRKAG2) (indirect effect)
CREB1 group ... CREB1 group
PPP4R3B/PPP4R3A/PPP4C -| CRTC2 (dephosphorylation)
CRTC2 ... CRTC2
SIK2 -| CRTC2 (phosphorylation)
PRKAA2 group -| ACACA/ACACB (phosphorylation)
the complex of PHKB group + CALM2 group -> PYGM/PYGL/PYGB (phosphorylation)
the complex of CREB1 group + CRTC2 + CREBBP/EP300 => PPARGC1A; SIK1; G6PC1/G6PC3/G6PC2; PCK1/PCK2; CPT1A/CPT1B/CPT1C
PPARGC1A ... PPARGC1A
SIK1 -| CRTC2 (phosphorylation)
GCG -> GCGR
GCGR -> GNAS/138842343 [GNAS]; GNAQ
GNAQ -> PLCB3 group (PLCB3, PLCB2, PLCB4, PLCB1)
PLCB3 group -> D-myo-Inositol 1,4,5-trisphosphate
D-myo-Inositol 1,4,5-trisphosphate -> ITPR1/ITPR2
GNAS/138842343 [GNAS] -> ADCY2
ADCY2 -> 3',5'-Cyclic AMP
Calcium cation -> CAMK2A group (CAMK2A, CAMK2G, CAMK2D, CAMK2B); PPP3CC group (PPP3CC, PPP3CB, PPP3CA, PPP3R1)
PPP3CC group -> CRTC2 (dephosphorylation)
CAMK2A group -> FOXO1 (phosphorylation, indirect effect)
FOXO1 ... FOXO1
the complex of PPARGC1A + PPARA => G6PC1/G6PC3/G6PC2; PCK1/PCK2; CPT1A/CPT1B/CPT1C
the complex of PPARGC1A + FOXO1 => G6PC1/G6PC3/G6PC2; PCK1/PCK2; CPT1A/CPT1B/CPT1C
Malonyl-CoA -| CPT1A/CPT1B/CPT1C
PRMT1 -> FOXO1
beta-D-Fructose 2,6-bisphosphate -> PFKM/PFKL/PFKP
beta-D-Fructose 2,6-bisphosphate -| FBP2/FBP1

## Genes
LDHB (115844318): L-lactate dehydrogenase [K00016; EC 1.1.1.27]
LDHAL6B (115851299): L-lactate dehydrogenase [K00016; EC 1.1.1.27]
LDHA (115857661): L-lactate dehydrogenase [K00016; EC 1.1.1.27]
PDHA1 (115845670): pyruvate dehydrogenase E1 component subunit alpha [K00161; EC 1.2.4.1]
PDHA2 (115858174): pyruvate dehydrogenase E1 component subunit alpha [K00161; EC 1.2.4.1]
PDHB (115859028): pyruvate dehydrogenase E1 component subunit beta [K00162; EC 1.2.4.1]
PYGM (115840579): glycogen phosphorylase [K00688; EC 2.4.1.1]
PYGL (115852278): glycogen phosphorylase [K00688; EC 2.4.1.1]
PYGB (115861569): glycogen phosphorylase [K00688; EC 2.4.1.1]
GYS2 (115844343): glycogen synthase [K00693; EC 2.4.1.11]
GYS1 (115862183): glycogen synthase [K00693; EC 2.4.1.11]
PFKM (115841388): 6-phosphofructokinase 1 [K00850; EC 2.7.1.11]
PFKL (115841540): 6-phosphofructokinase 1 [K00850; EC 2.7.1.11]
PFKP (115864535): 6-phosphofructokinase 1 [K00850; EC 2.7.1.11]
PHKG2 (115861212): phosphorylase kinase gamma subunit [K00871; EC 2.7.11.19]
PHKG1 (115861257): phosphorylase kinase gamma subunit [K00871; EC 2.7.11.19]
PKM (115862835): (RefSeq) pyruvate kinase PKM isoform X2 [K00873; EC 2.7.1.40]
G6PC1 (115843700): glucose-6-phosphatase [K01084; EC 3.1.3.9]
G6PC3 (115848271): glucose-6-phosphatase [K01084; EC 3.1.3.9]
G6PC2 (115848798): glucose-6-phosphatase [K01084; EC 3.1.3.9]
PCK1 (115844493): phosphoenolpyruvate carboxykinase (GTP) [K01596; EC 4.1.1.32]
PCK2 (115852137): phosphoenolpyruvate carboxykinase (GTP) [K01596; EC 4.1.1.32]
PGAM1 (115857842): (RefSeq) phosphoglycerate mutase 1 [K01834; EC 5.4.2.11]
PGAM2 (115860971): (RefSeq) phosphoglycerate mutase 2 [K01834; EC 5.4.2.11]
ACACB (115855400): acetyl-CoA carboxylase / biotin carboxylase 2 [K01946; EC 6.4.1.2, 6.3.4.14, 2.1.3.15]
115842197: calmodulin-like [K02183]
115849936: calmodulin-1-like [K02183]
115850276: calmodulin-1-like [K02183]
CALM2 (115854042): (RefSeq) calmodulin-2 isoform X2 [K02183]
CALM3 (115862264): (RefSeq) calmodulin-3 [K02183]
CALM1 (115867335): (RefSeq) calmodulin-1 [K02183]
CALML4 (138842553): (RefSeq) LOW QUALITY PROTEIN: calmodulin-like protein 4 [K02183]
FBP2 (115840241): fructose-1,6-bisphosphatase I [K03841; EC 3.1.3.11]
FBP1 (115840243): fructose-1,6-bisphosphatase I [K03841; EC 3.1.3.11]
PRKACB (115858306): protein kinase A [K04345; EC 2.7.11.11]
PRKACA (115865255): protein kinase A [K04345; EC 2.7.11.11]
PPP3CC (115840115): serine/threonine-protein phosphatase 2B catalytic subunit [K04348; EC 3.1.3.16]
PPP3CB (115856381): serine/threonine-protein phosphatase 2B catalytic subunit [K04348; EC 3.1.3.16]
PPP3CA (115858048): serine/threonine-protein phosphatase 2B catalytic subunit [K04348; EC 3.1.3.16]
ATF4 (115852776): cyclic AMP-dependent transcription factor ATF-4 [K04374]
ATF2 (115849812): cyclic AMP-dependent transcription factor ATF-2 [K04450]
AKT3 (115859512): RAC serine/threonine-protein kinase [K04456; EC 2.7.11.1]
AKT2 (115862431): RAC serine/threonine-protein kinase [K04456; EC 2.7.11.1]
AKT1 (115867161): RAC serine/threonine-protein kinase [K04456; EC 2.7.11.1]
CREBBP (115848108): E1A/CREB-binding protein [K04498; EC 2.3.1.48]
EP300 (115852753): E1A/CREB-binding protein [K04498; EC 2.3.1.48]
CAMK2A (115840758): calcium/calmodulin-dependent protein kinase (CaM kinase) II [K04515; EC 2.7.11.17]
CAMK2G (115856389): calcium/calmodulin-dependent protein kinase (CaM kinase) II [K04515; EC 2.7.11.17]
CAMK2D (115857192): calcium/calmodulin-dependent protein kinase (CaM kinase) II [K04515; EC 2.7.11.17]
CAMK2B (115860938): calcium/calmodulin-dependent protein kinase (CaM kinase) II [K04515; EC 2.7.11.17]
GCGR (115845367): glucagon receptor [K04583]
GNAS (115844532): guanine nucleotide-binding protein G(s) subunit alpha [K04632]
138842343: guanine nucleotide-binding protein G(s) subunit alpha [K04632]
GNAQ (115863786): guanine nucleotide-binding protein G(q) subunit alpha [K04634]
ITPR1 (115859112): inositol 1,4,5-triphosphate receptor type 1 [K04958]
ITPR2 (115839157): inositol 1,4,5-triphosphate receptor type 2 [K04959]
GCG (115851103): glucagon [K05259]
PLCB3 (115840589): (RefSeq) 1-phosphatidylinositol 4,5-bisphosphate phosphodiesterase beta-3 [K05858; EC 3.1.4.11]
PLCB2 (115845249): (RefSeq) 1-phosphatidylinositol 4,5-bisphosphate phosphodiesterase beta-2 isoform X1 [K05858; EC 3.1.4.11]
PLCB4 (115861605): (RefSeq) 1-phosphatidylinositol 4,5-bisphosphate phosphodiesterase beta-4 isoform X1 [K05858; EC 3.1.4.11]
PLCB1 (115861608): (RefSeq) 1-phosphatidylinositol 4,5-bisphosphate phosphodiesterase beta-1 isoform X1 [K05858; EC 3.1.4.11]
CREB1 (115851483): cyclic AMP-responsive element-binding protein 1 [K05870]
PPP3R1 (115864050): serine/threonine-protein phosphatase 2B regulatory subunit [K06268]
PHKB (115840318): phosphorylase kinase alpha/beta subunit [K07190]
PHKA2 (115845656): phosphorylase kinase alpha/beta subunit [K07190]
PHKA1 (115849582): phosphorylase kinase alpha/beta subunit [K07190]
PRKAA2 (115860465): (RefSeq) 5'-AMP-activated protein kinase catalytic subunit alpha-2 isoform X1 [K07198; EC 2.7.11.31]
PRKAA1 (115866503): (RefSeq) 5'-AMP-activated protein kinase catalytic subunit alpha-1 isoform X1 [K07198; EC 2.7.11.31]
PRKAB1 (115855290): 5'-AMP-activated protein kinase, regulatory beta subunit [K07199]
PRKAB2 (115859849): 5'-AMP-activated protein kinase, regulatory beta subunit [K07199]
PRKAG1 (115841370): 5'-AMP-activated protein kinase, regulatory gamma subunit [K07200]
PRKAG3 (115846487): 5'-AMP-activated protein kinase, regulatory gamma subunit [K07200]
PRKAG2 (115851873): 5'-AMP-activated protein kinase, regulatory gamma subunit [K07200]
FOXO1 (115866686): forkhead box protein O1 [K07201]
PPARGC1A (115839931): alpha peroxisome proliferator-activated receptor gamma coactivator 1-alpha [K07202]
PPARA (115852663): peroxisome proliferator-activated receptor alpha [K07294]
SLC2A1 (115858818): MFS transporter, SP family, solute carrier family 2 (facilitated glucose transporter), member 1 [K07299]
SLC2A2 (115853506): MFS transporter, SP family, solute carrier family 2 (facilitated glucose transporter), member 2 [K07593]
ADCY2 (115853197): adenylate cyclase 2 [K08042; EC 4.6.1.1]
CPT1A (115840424): carnitine O-palmitoyltransferase 1, liver isoform [K08765; EC 2.3.1.21]
CREB5 (115853780): cyclic AMP-responsive element-binding protein 5 [K09047]
CREB3L4 (115844587): cyclic AMP-responsive element-binding protein 3 [K09048]
CREB3L2 (115851727): cyclic AMP-responsive element-binding protein 3 [K09048]
CREB3L1 (115857496): cyclic AMP-responsive element-binding protein 3 [K09048]
CREB3L3 (115865034): cyclic AMP-responsive element-binding protein 3 [K09048]
CREB3 (115867833): cyclic AMP-responsive element-binding protein 3 [K09048]
ACACA (115866383): acetyl-CoA carboxylase / biotin carboxylase 1 [K11262; EC 6.4.1.2, 6.3.4.14, 2.1.3.15]
PRMT1 (115849074): type I protein arginine methyltransferase [K11434; EC 2.1.1.319]
GCK (115860934): glucokinase [K12407; EC 2.7.1.2]
PDE3B (115839597): cGMP-inhibited 3',5'-cyclic phosphodiesterase B [K13296; EC 3.1.4.17]
PPP4C (115861166): serine/threonine-protein phosphatase 4 catalytic subunit [K15423; EC 3.1.3.16]
SIK2 (115842074): serine/threonine-protein kinase SIK2 [K16311; EC 2.7.11.1]
CRTC2 (115844565): CREB-regulated transcription coactivator 2 [K16333]
PPP4R3B (115863973): protein phosphatase 4 regulatory subunit 3 [K17491]
PPP4R3A (115867326): protein phosphatase 4 regulatory subunit 3 [K17491]
SIK1 (115841522): serine/threonine-protein kinase SIK1 [K19008; EC 2.7.11.1]
PFKFB1 (115849823): 6-phosphofructo-2-kinase / fructose-2,6-biphosphatase 1 [K19028; EC 2.7.1.105, 3.1.3.46]
CPT1B (115852607): carnitine O-palmitoyltransferase 1, muscle isoform [K19523; EC 2.3.1.21]
CPT1C (115849042): carnitine O-palmitoyltransferase 1, brain isoform [K19524; EC 2.3.1.21]
